Pathway: Cornified envelope formation - Bacteroides xylanisolvens
KEGG pathway bxy04382
Organism: Bacteroides xylanisolvens (Prokaryotes > Bacteria > Bacteroidota > Bacteroides)
The steps and any description are KEGG's general ones. This genome's genes are matched to them by orthology.
Class: Organismal Systems > Development and regeneration

[Genes]
- BXY_25640: O-Glycosyl hydrolase [K01201; EC 3.2.1.45]
- BXY_07430: Aminopeptidase C [K01372; EC 3.4.22.40]
- BXY_18160: histidine ammonia-lyase [K01745; EC 4.3.1.3]
- BXY_04210: 3-dehydrosphinganine reductase [K04708; EC 1.1.1.102]
